L-serine biosynthesis in Mangrovibacter phragmitis

Class: Amino-acid biosynthesis. Proteins placed by automatic annotation (unreviewed entries).

Sub-pathway: L-serine from 3-phospho-D-glycerate
Step 1 of 3: phosphoglycerate dehydrogenase (EC 1.1.1.95); 2-oxoglutarate reductase (EC 1.1.1.399). Genes: A9B99_16760 (A0A1B7KYY7)
  (2R)-3-phosphoglycerate + NAD(+) = 3-phosphooxypyruvate + NADH + H(+) [RHEA:12641]
  (R)-2-hydroxyglutarate + NAD(+) = 2-oxoglutarate + NADH + H(+) [RHEA:49612]
Step 2 of 3: phosphoserine transaminase (EC 2.6.1.52). Genes: serC (A9B99_13145, A0A1B7L034), serC (A9B99_02910, A0A1B7L8W0)
  O-phospho-L-serine + 2-oxoglutarate = 3-phosphooxypyruvate + L-glutamate [RHEA:14329]
  4-(phosphooxy)-L-threonine + 2-oxoglutarate = (R)-3-hydroxy-2-oxo-4-phosphooxybutanoate + L-glutamate [RHEA:16573]
Step 3 of 3: phosphoserine phosphatase (EC 3.1.3.3). Genes: A9B99_09725 (A0A1B7L2G1)
  O-phospho-L-serine + H2O = L-serine + phosphate [RHEA:21208]
  O-phospho-D-serine + H2O = D-serine + phosphate [RHEA:24873]
